Pathway: Toluene degradation - Roseibium aggregatum
KEGG pathway ragg00623
Organism: Roseibium aggregatum (Prokaryotes > Bacteria > Alphaproteobacteria > Roseibium)
The steps and any description are KEGG's general ones. This genome's genes are matched to them by orthology.
Class: Metabolism > Xenobiotics biodegradation and metabolism

[Reactions]
  3-Cresol => 2,3-Dihydroxytoluene. 3-Cresol + Oxygen + NADPH + H+ <=> 2,3-Dihydroxytoluene + NADP+ + H2O (R03566, EC 1.14.13.7). Catalysed by phenol 2-monooxygenase (NADPH): QUB73_25670.
  3-Chloro-2-methyldienelactone => 3-Chloro-2-methylmaleylacetate. 3-Chloro-2-methyldienelactone + H2O <=> 3-Chloro-2-methylmaleylacetate (R09220, EC 3.1.1.45). Catalysed by carboxymethylenebutenolidase: yghX (QUB73_22595).
  2-Chloro-5-methyl-cis-dienelactone => 2-Chloro-5-methylmaleylacetate. 2-Chloro-5-methyl-cis-dienelactone + H2O <=> 2-Chloro-5-methylmaleylacetate (R09222, EC 3.1.1.45). Catalysed by carboxymethylenebutenolidase: yghX.
